MapMan bin: Coenzyme metabolism > NAD/NADP biosynthesis > de-novo pathway > quinolinate synthase
Species: Glycine max
Database: MapMan bin assignment (PLAZA 5.0)
Identifier: 7.9.1.2
Parent bin: Coenzyme metabolism > NAD/NADP biosynthesis > de-novo pathway

Genes assigned to this bin (2):
- LOC100780834 (quinolinate synthase, chloroplastic)
- LOC100809253 (quinolinate synthase, chloroplastic)
